# CD248
Organism: Equus caballus

Ligands in cell-cell communication lists:
1. FN1 (Fibronectin): listed by ConnectomeDB2025; inferred from the human pair; PMID 17986615
2. MMRN2: listed by ConnectomeDB2025; inferred from the human pair; PMID 28671670